Siroheme biosynthesis in Halalkalibacter nanhaiisediminis

Class: Porphyrin-containing compound metabolism. Proteins placed by automatic annotation (unreviewed entries).

Sub-pathway: sirohydrochlorin from precorrin-2
Step 1 of 1: precorrin-2 dehydrogenase (EC 1.3.1.76). Genes: IQ10_01223 (A0A562QMC9)
  precorrin-2 + NAD(+) = sirohydrochlorin + NADH + 2 H(+) [RHEA:15613]
